Organism: Rattus norvegicus (translated from human by orthology)
Evidence: text mining, prediction, high-throughput screens or automatic expansion of pathway diagrams; not curated as such by hand

Text-mined or predicted regulation:
1. Runx1 regulates transcription of [this gene product] [PAZAR, DoRothEA confidence D; PMID 20019798]
2. Transcription factors without a cited paper, each regulates transcription of [this gene product]: A0A8I5ZMQ8, Egr1, Ets1, Foxa1, Tal1, Tfap2c [PAZAR, DoRothEA confidence D]

Target: F1LYM5
Identifier: F1LYM5